Myo-inositol degradation into D-glucuronate in Ophiostoma piceae UAMH 11346

Class: Polyol metabolism. Proteins placed by automatic annotation (unreviewed entries).

Sub-pathway: D-glucuronate from myo-inositol
Step 1 of 1: inositol oxygenase (EC 1.13.99.1). Genes: F503_03561 (S3BTA2)
  myo-inositol + O2 = D-glucuronate + H2O + H(+) [RHEA:23696]
